A KEGG organism pathway
Organism: Methanobrevibacter olleyae (Prokaryotes > Archaea > Methanobacteriota > Methanobrevibacter)
Projected from a reference pathway through KEGG orthologs, so not all of it need apply to this organism.

## Genes
YLM1_1045: ATP:dephospho-CoA triphosphoribosyl transferase CitG [K05966; EC 2.4.2.52]
YLM1_0803: nitrogen regulatory protein P-II GlnK [K04751]
YLM1_0048: glutamine synthetase GlnA [K01915; EC 6.3.1.2]
YLM1_1129: acetyl-CoA acetyltransferase [K00626; EC 2.3.1.9]
YLM1_1165: UDP-N-acetylglucosamine 2-epimerase [K01791; EC 5.1.3.14]
YLM1_1565: UDP-N-acetyl-D-mannosaminuronate dehydrogenase [K02472; EC 1.1.1.336]

The pathway described above: Two-component system - Methanobrevibacter olleyae
KEGG pathway mol02020
Class: Environmental Information Processing > Signal transduction

Two-component signal transduction systems enable bacteria to sense, respond, and adapt to changes in their environment or in their intracellular state. Each two-component system consists of a sensor protein-histidine kinase (HK) and a response regulator (RR). In the prototypical two-component pathway, the sensor HK phosphorylates its own conserved His residue in response to a signal(s) in the environment. Subsequently, the phosphoryl group of HK is transferred onto a specific Asp residue on the RR. The activated RR can then effect changes in cellular physiology, often by regulating gene expression. Two-component pathways thus often enable cells to sense and respond to stimuli by inducing changes in transcription.
